A KEGG organism pathway
Organism: Bacteroides nordii (Prokaryotes > Bacteria > Bacteroidota > Bacteroides)
Genes are placed on KEGG's reference pathway by orthology. The organism may not use every step.

Reactions:
L-Aspartate => 4-Phospho-L-aspartate. ATP + L-Aspartate <=> ADP + 4-Phospho-L-aspartate (R00480, EC 2.7.2.4). Catalysed by aspartate kinase: K8P02_10480; bifunctional aspartokinase / homoserine dehydrogenase 1: thrA (K8P02_21560).
Sulfate => Adenylyl sulfate. ATP + Sulfate <=> Diphosphate + Adenylyl sulfate (R00529, EC 2.7.7.4). Catalysed by sulfate adenylyltransferase subunit 1: cysN (K8P02_04850); sulfate adenylyltransferase subunit 2: cysD (K8P02_04845).
Pyruvate + L-Aspartate 4-semialdehyde => (2S,4S)-4-Hydroxy-2,3,4,5-tetrahydrodipicolinate. L-Aspartate 4-semialdehyde + Pyruvate <=> (2S,4S)-4-Hydroxy-2,3,4,5-tetrahydrodipicolinate + H2O (R10147, EC 4.3.3.7). Catalysed by 4-hydroxy-tetrahydrodipicolinate synthase: dapA (K8P02_07370).
(2S,4S)-4-Hydroxy-2,3,4,5-tetrahydrodipicolinate => 2,3,4,5-Tetrahydrodipicolinate. 2,3,4,5-Tetrahydrodipicolinate + NAD+ + H2O <=> (2S,4S)-4-Hydroxy-2,3,4,5-tetrahydrodipicolinate + NADH + H+ (R04198, EC 1.17.1.8). Catalysed by 4-hydroxy-tetrahydrodipicolinate reductase: dapB (K8P02_19040).
(2S,4S)-4-Hydroxy-2,3,4,5-tetrahydrodipicolinate => 2,3,4,5-Tetrahydrodipicolinate. 2,3,4,5-Tetrahydrodipicolinate + NADP+ + H2O <=> (2S,4S)-4-Hydroxy-2,3,4,5-tetrahydrodipicolinate + NADPH + H+ (R04199, EC 1.17.1.8). Catalysed by 4-hydroxy-tetrahydrodipicolinate reductase: dapB.

Other genes on the map:
K8P02_20440: aspartate-semialdehyde dehydrogenase [K00133; EC 1.2.1.11]

Name of this pathway: Monobactam biosynthesis - Bacteroides nordii
KEGG pathway bno00261
Class: Metabolism > Biosynthesis of other secondary metabolites

Monobactams are beta-lactam antibiotics containing a monocyclic beta-lactam nucleus, which is structurally different from penicillin and cephalosporin core structures with another fused ring. This diagram shows biosynthesis of nocardicin A, a naturally occurring monobactam, via the pentapeptide formed by condensation of L-4-hydroxyphenylglycine (L-pHPG), L-arginine and L-serine. Other naturally occurring monobactams are also shown but the biosynthetic pathway is not yet fully characterized. Sulfazecin and other 3-aminomonobactamic acid derivatives are derived from serine or threonine, and tabtoxinine-beta-lactam is a phytotoxin. Aztreonam, a synthetic monobactam originally isolated as SQ 26,180 from Chromobacterium violaceum, is the first clinically used monobactam.
